Pantothenate and CoA biosynthesis - Oryzias latipes (Japanese medaka)
KEGG pathway ola00770
Organism: Oryzias latipes (Japanese medaka) (Eukaryotes > Animals > Fishes > other Teleostei)
Genes are placed on KEGG's reference pathway by orthology. The organism may not use every step.
Class: Metabolism > Metabolism of cofactors and vitamins

Coenzyme A biosynthesis, pantothenate => CoA (module M00120, complete in this genome):
1. Pantothenate => D-4'-Phosphopantothenate. Reaction R03018. No gene is listed for this step.
2. D-4'-Phosphopantothenate => (R)-4'-Phosphopantothenoyl-L-cysteine. ATP + D-4'-Phosphopantothenate + L-Cysteine <=> AMP + Diphosphate + (R)-4'-Phosphopantothenoyl-L-cysteine (R04230, EC 6.3.2.51). Catalysed by phosphopantothenate---cysteine ligase (ATP): ppcs (101171657).
3. (R)-4'-Phosphopantothenoyl-L-cysteine => Pantetheine 4'-phosphate. (R)-4'-Phosphopantothenoyl-L-cysteine <=> Pantetheine 4'-phosphate + CO2 (R03269, EC 4.1.1.36). Catalysed by phosphopantothenoylcysteine decarboxylase: ppcdc (101163812).
4. Pantetheine 4'-phosphate <=> Dephospho-CoA. ATP + Pantetheine 4'-phosphate <=> Diphosphate + Dephospho-CoA (R03035, EC 2.7.7.3). Catalysed by phosphopantetheine adenylyltransferase / dephospho-CoA kinase: coasy (101173746).
5. Dephospho-CoA => CoA. ATP + Dephospho-CoA <=> ADP + CoA (R00130, EC 2.7.1.24). Catalysed by dephospho-CoA kinase: dcakd (101174229); phosphopantetheine adenylyltransferase / dephospho-CoA kinase: coasy.

Pyrimidine degradation, uracil => beta-alanine, thymine => 3-aminoisobutanoate (module M00046, complete in this genome):
1. Uracil <=> 5,6-Dihydrouracil. 5,6-Dihydrouracil + NADP+ <=> Uracil + NADPH + H+ (R00978, EC 1.3.1.2). Catalysed by dihydropyrimidine dehydrogenase (NADP+): dpydb (101175598).
2. 5,6-Dihydrouracil => 3-Ureidopropionate. 5,6-Dihydrouracil + H2O <=> 3-Ureidopropionate (R02269, EC 3.5.2.2). Catalysed by dihydropyrimidinase: dpys (101161186).
3. 3-Ureidopropionate => beta-Alanine. 3-Ureidopropionate + H2O <=> beta-Alanine + CO2 + Ammonia (R00905, EC 3.5.1.6). Catalysed by beta-ureidopropionase: upb1 (101160078).
4. New starting compound: Thymine => (R)-5,6-Dihydrothymine. (R)-5,6-Dihydrothymine + NADP+ <=> Thymine + NADPH + H+ (R01415, EC 1.3.1.2). Catalysed by dihydropyrimidine dehydrogenase (NADP+): dpydb.
5. (R)-5,6-Dihydrothymine => (R)-3-Ureidoisobutyrate. (R)-5,6-Dihydrothymine + H2O <=> (R)-3-Ureidoisobutyrate (R03055, EC 3.5.2.2). Catalysed by dihydropyrimidinase: dpys.
6. (R)-3-Ureidoisobutyrate => (R)-3-Amino-2-methylpropanoate. (R)-3-Ureidoisobutyrate + H2O <=> (R)-3-Amino-2-methylpropanoate + CO2 + Ammonia (R04666, EC 3.5.1.6). Catalysed by beta-ureidopropionase: upb1.

Further reactions:
L-Valine <=> 3-Methyl-2-oxobutanoic acid. L-Valine + 2-Oxoglutarate <=> 3-Methyl-2-oxobutanoic acid + L-Glutamate (R01214, EC 2.6.1.42). Catalysed by branched-chain amino acid aminotransferase: bcat2 (101168042).
L-Aspartate => beta-Alanine. L-Aspartate <=> beta-Alanine + CO2 (R00489, EC 4.1.1.11). Catalysed by sulfinoalanine decarboxylase / aspartate 1-decarboxylase: gadl1 (101172521), csad (101174915).
3-Aminopropanal => beta-Alanine. 3-Aminopropanal + NAD+ + H2O <=> beta-Alanine + NADH + H+ (R00904, EC 1.2.1.3). Catalysed by aldehyde dehydrogenase (NAD+): aldh3a2b (101156839), 101160930, aldh16a1 (101170591), aldh2 (101172271).
Pantetheine 4'-phosphate <=> Dephospho-CoA. Dephospho-CoA + H2O <=> Pantetheine 4'-phosphate + AMP (R03036, EC 3.6.1.9). Catalysed by ectonucleotide pyrophosphatase/phosphodiesterase family member 1/3: enpp1 (101155077), 101171013.
CoA + Apo-[acyl-carrier protein] => Acyl-carrier protein + Adenosine 3',5'-bisphosphate. CoA + Apo-[acyl-carrier protein] <=> Adenosine 3',5'-bisphosphate + Acyl-carrier protein (R01625, EC 2.7.8.-). Catalysed by 4'-phosphopantetheinyl transferase: aasdhppt (101169719).

Modules complete in this genome:
Pyrimidine degradation, uracil => beta-alanine, thymine => 3-aminoisobutanoate (M00046)
Coenzyme A biosynthesis, pantothenate => CoA (M00120)
